(R)-mevalonate biosynthesis in Ladona fulva

Class: Metabolic intermediate biosynthesis. Proteins placed by automatic annotation (unreviewed entries).

Sub-pathway: (R)-mevalonate from acetyl-CoA
Step 3 of 3: hydroxymethylglutaryl-CoA reductase (NADPH) (EC 1.1.1.34). Genes: J437_LFUL007555 (A0A8K0NV61)
  (R)-mevalonate + 2 NADP(+) + CoA = (3S)-3-hydroxy-3-methylglutaryl-CoA + 2 NADPH + 2 H(+) [RHEA:15989]
